Ascorbate and aldarate metabolism - Sporomusa ovata
KEGG pathway sova00053
Organism: Sporomusa ovata (Prokaryotes > Bacteria > other Bacillota > Sporomusa)
Projected from a reference pathway through KEGG orthologs, so not all of it need apply to this organism.
Only part of this genome's gene assignments is listed here.
Class: Metabolism > Carbohydrate metabolism

UDP-GlcA/GalA biosynthesis, UDP-Glc => UDP-GlcA => UDP-GalA (module M00999, complete in this genome):
Step 1: UDP-glucose => UDP-glucuronate. UDP-glucose + H2O + 2 NAD+ <=> UDP-glucuronate + 2 NADH + 2 H+ (R00286, EC 1.1.1.22). Catalysed by UDPglucose 6-dehydrogenase: tuaD (SOV_08420), ywqF (SOV_40190).
Step 2: UDP-glucuronate <=> UDP-D-galacturonate (R01385, EC 5.1.3.6). Catalysed by UDP-glucuronate 4-epimerase: SOV_40180.

Modules complete in this genome:
* UDP-GlcA/GalA biosynthesis, UDP-Glc => UDP-GlcA => UDP-GalA (M00999)
